Pathway: Porphyrin metabolism - Mycobacterium lacus
KEGG pathway mlj00860
Organism: Mycobacterium lacus (Prokaryotes > Bacteria > Actinomycetota > Mycobacterium)
The steps and any description are KEGG's general ones. This genome's genes are matched to them by orthology.
Only part of this genome's gene assignments is listed here.
Class: Metabolism > Metabolism of cofactors and vitamins

Cobalamin biosynthesis, cobyrinate a,c-diamide => cobalamin (module M00122, complete in this genome)
1. Cob(II)yrinate a,c diamide => Adenosyl cobyrinate a,c diamide. 2 ATP + 2 Cob(II)yrinate a,c diamide + [Reduced NADPH---hemoprotein reductase] <=> 2 Triphosphate + 2 Adenosyl cobyrinate a,c diamide + [Oxidized NADPH---hemoprotein reductase] (R12184, EC 2.5.1.17). Catalysed by cob(I)alamin adenosyltransferase: MLAC_09820; cob(I)alamin adenosyltransferase: cobO (MLAC_27670).
2. Adenosyl cobyrinate a,c diamide => Adenosyl cobyrinate hexaamide. Adenosyl cobyrinate a,c diamide + 4 L-Glutamine + 4 ATP + 4 H2O <=> Adenosyl cobyrinate hexaamide + 4 L-Glutamate + 4 Orthophosphate + 4 ADP (R05225, EC 6.3.5.10). Catalysed by adenosylcobyric acid synthase: cobQ (MLAC_27970).
3. Adenosyl cobyrinate hexaamide => Adenosyl cobinamide. ATP + Adenosyl cobyrinate hexaamide + (R)-1-Aminopropan-2-ol <=> ADP + Orthophosphate + Adenosyl cobinamide (R07302, EC 6.3.1.10). Catalysed by adenosylcobinamide-phosphate synthase: cobD (MLAC_22490).
4. Adenosyl cobinamide => Adenosyl cobinamide phosphate. Adenosyl cobinamide + ATP <=> Adenosyl cobinamide phosphate + ADP (R05221, EC 2.7.1.156). Catalysed by adenosylcobinamide kinase / adenosylcobinamide-phosphate guanylyltransferase: cobU (MLAC_22160). Alternatively: Adenosyl cobinamide + GTP <=> Adenosyl cobinamide phosphate + GDP (R06558, EC 2.7.1.156). Catalysed by adenosylcobinamide kinase / adenosylcobinamide-phosphate guanylyltransferase: cobU.
- Alternative to steps 3-4: Adenosyl cobyrinate hexaamide => Adenosyl cobinamide phosphate. Adenosyl cobyrinate hexaamide + D-1-Aminopropan-2-ol O-phosphate + ATP <=> Adenosyl cobinamide phosphate + ADP + Orthophosphate (R06529, EC 6.3.1.10). Catalysed by adenosylcobinamide-phosphate synthase: cobD.
5. Adenosyl cobinamide phosphate => Adenosine-GDP-cobinamide. Adenosyl cobinamide phosphate + GTP <=> Adenosine-GDP-cobinamide + Diphosphate (R05222, EC 2.7.7.62). Catalysed by adenosylcobinamide kinase / adenosylcobinamide-phosphate guanylyltransferase: cobU.
6. New starting compound: Dimethylbenzimidazole => N1-(5-Phospho-alpha-D-ribosyl)-5,6-dimethylbenzimidazole. Nicotinate D-ribonucleotide + Dimethylbenzimidazole <=> Nicotinate + N1-(5-Phospho-alpha-D-ribosyl)-5,6-dimethylbenzimidazole + H+ (R04148, EC 2.4.2.21). Catalysed by nicotinate-nucleotide--dimethylbenzimidazole phosphoribosyltransferase: cobT (MLAC_22170).
7. N1-(5-Phospho-alpha-D-ribosyl)-5,6-dimethylbenzimidazole => alpha-Ribazole. N1-(5-Phospho-alpha-D-ribosyl)-5,6-dimethylbenzimidazole + H2O <=> alpha-Ribazole + Orthophosphate (R04594, EC 3.1.3.73). Catalysed by ribonuclease H / adenosylcobalamin/alpha-ribazole phosphatase: MLAC_22420.
8. Adenosine-GDP-cobinamide + alpha-Ribazole => Cobamide coenzyme. Cobamide coenzyme + GMP <=> Adenosine-GDP-cobinamide + alpha-Ribazole (R05223, EC 2.7.8.26). Catalysed by adenosylcobinamide-GDP ribazoletransferase: cobS (MLAC_22180).

Heme biosynthesis, bacteria, glutamyl-tRNA => coproporphyrin III => heme (module M00926, complete in this genome)
1. L-Glutamyl-tRNA(Glu) => (S)-4-Amino-5-oxopentanoate. L-Glutamyl-tRNA(Glu) + NADPH + H+ <=> (S)-4-Amino-5-oxopentanoate + tRNA(Glu) + NADP+ (R04109, EC 1.2.1.70). Catalysed by glutamyl-tRNA reductase: hemA (MLAC_36470).
2. (S)-4-Amino-5-oxopentanoate => 5-Aminolevulinate. 5-Aminolevulinate <=> (S)-4-Amino-5-oxopentanoate (R02272, EC 5.4.3.8). Catalysed by glutamate-1-semialdehyde 2,1-aminomutase: hemL (MLAC_36290).
3. 5-Aminolevulinate => Porphobilinogen. 2 5-Aminolevulinate <=> Porphobilinogen + 2 H2O (R00036, EC 4.2.1.24). Catalysed by porphobilinogen synthase: hemB (MLAC_36440).
4. Porphobilinogen => Hydroxymethylbilane. 4 Porphobilinogen + H2O <=> Hydroxymethylbilane + 4 Ammonia (R00084, EC 2.5.1.61). Catalysed by hydroxymethylbilane synthase: hemC (MLAC_36460).
5. Hydroxymethylbilane => Uroporphyrinogen III. Hydroxymethylbilane <=> Uroporphyrinogen III + H2O (R03165, EC 4.2.1.75). Catalysed by uroporphyrinogen-III synthase: MLAC_07930, MLAC_39300; uroporphyrinogen III methyltransferase / synthase: hemD (MLAC_36450).
6. Uroporphyrinogen III => Coproporphyrinogen III. Uroporphyrinogen III <=> Coproporphyrinogen III + 4 CO2 (R03197, EC 4.1.1.37). Catalysed by uroporphyrinogen decarboxylase: hemE (MLAC_26110).
7. Coproporphyrinogen III => Coproporphyrin III. Coproporphyrinogen III + 3 Oxygen <=> Coproporphyrin III + 3 Hydrogen peroxide (R04178, EC 1.3.3.15). Catalysed by protoporphyrinogen/coproporphyrinogen III oxidase: hemY (MLAC_26100).
8. Coproporphyrin III => Fe-coproporphyrin III. Fe-coproporphyrin III + 2 H+ <=> Coproporphyrin III + Fe2+ (R11329, EC 4.99.1.9). Catalysed by protoporphyrin/coproporphyrin ferrochelatase: hemH (MLAC_13520).
9. Fe-coproporphyrin III => Heme. Fe-coproporphyrin III + 2 Hydrogen peroxide <=> Heme + 2 CO2 + 4 H2O (R11522, EC 1.3.98.5). Catalysed by hydrogen peroxide-dependent heme synthase: MLAC_26090.

Siroheme biosynthesis, glutamyl-tRNA => siroheme (module M00846, complete in this genome)
1. L-Glutamyl-tRNA(Glu) => (S)-4-Amino-5-oxopentanoate. Reaction R04109 (hemA), as in step 1 of module M00926.
2. (S)-4-Amino-5-oxopentanoate => 5-Aminolevulinate. Reaction R02272 (hemL), as in step 2 of module M00926.
3. 5-Aminolevulinate => Porphobilinogen. Reaction R00036 (hemB), as in step 3 of module M00926.
4. Porphobilinogen => Hydroxymethylbilane. Reaction R00084 (hemC), as in step 4 of module M00926.
5. Hydroxymethylbilane => Uroporphyrinogen III. Reaction R03165 (MLAC_07930, MLAC_39300, hemD), as in step 5 of module M00926.
6. Uroporphyrinogen III => Precorrin 2. 2 S-Adenosyl-L-methionine + Uroporphyrinogen III <=> 2 S-Adenosyl-L-homocysteine + Precorrin 2 (R03194, EC 2.1.1.107). Catalysed by uroporphyrin-III C-methyltransferase / precorrin-2 dehydrogenase / sirohydrochlorin ferrochelatase: cysG (MLAC_27650); uroporphyrinogen III methyltransferase / synthase: hemD.
7. Precorrin 2 => Sirohydrochlorin. Precorrin 2 + NAD+ <=> Sirohydrochlorin + NADH + H+ (R03947, EC 1.3.1.76). Catalysed by uroporphyrin-III C-methyltransferase / precorrin-2 dehydrogenase / sirohydrochlorin ferrochelatase: cysG.
8. Sirohydrochlorin => Siroheme. Siroheme + 2 H+ <=> Fe2+ + Sirohydrochlorin (R02864, EC 4.99.1.4). Catalysed by uroporphyrin-III C-methyltransferase / precorrin-2 dehydrogenase / sirohydrochlorin ferrochelatase: cysG.

Cobalamin biosynthesis, aerobic, uroporphyrinogen III => precorrin 2 => cobyrinate a,c-diamide (module M00925, partly present)
1. Uroporphyrinogen III => Precorrin 2. Reaction R03194 (cysG, hemD), as in step 6 of module M00846.
2. Precorrin 2 => Precorrin 3A. S-Adenosyl-L-methionine + Precorrin 2 <=> S-Adenosyl-L-homocysteine + Precorrin 3A + H+ (R03948, EC 2.1.1.130). Catalysed by precorrin-2 C20-methyltransferase / precorrin-3B C17-methyltransferase: cobIJ (MLAC_20520).
3. Precorrin 3A => Precorrin 3B. Precorrin 3A + Oxygen + NADH + H+ <=> Precorrin 3B + NAD+ + H2O (R05217, EC 1.14.13.83). Catalysed by precorrin-3B synthase: cobG (MLAC_20500).
4. Precorrin 3B => Precorrin 4. S-Adenosyl-L-methionine + Precorrin 3B <=> S-Adenosyl-L-homocysteine + Precorrin 4 (R05180, EC 2.1.1.131). Catalysed by precorrin-2 C20-methyltransferase / precorrin-3B C17-methyltransferase: cobIJ.
5. Precorrin 4 => Precorrin 5. S-Adenosyl-L-methionine + Precorrin 4 <=> S-Adenosyl-L-homocysteine + Precorrin 5 (R05181, EC 2.1.1.133). Catalysed by precorrin-4/cobalt-precorrin-4 C11-methyltransferase: cobM (MLAC_20560).
6. Precorrin 5 => Precorrin 6X. Precorrin 6X + Acetate + S-Adenosyl-L-homocysteine <=> Precorrin 5 + S-Adenosyl-L-methionine + H2O (R05219, EC 2.1.1.152). Catalysed by precorrin-6A synthase: cobF (MLAC_32170).
7. Precorrin 6X => Precorrin 6Y. Precorrin 6Y + NADP+ <=> Precorrin 6X + NADPH + H+ (R05150, EC 1.3.1.54). Catalysed by precorrin-6A/cobalt-precorrin-6A reductase: cobK (MLAC_20550).
8. Precorrin 6Y => Precorrin 8X. 2 S-Adenosyl-L-methionine + Precorrin 6Y <=> 2 S-Adenosyl-L-homocysteine + Precorrin 8X + CO2 (R05149, EC 2.1.1.132). Catalysed by precorrin-6B C5,15-methyltransferase / cobalt-precorrin-6B C5,C15-methyltransferase: cobL (MLAC_20570).
9. Precorrin 8X <=> Hydrogenobyrinate (R05177, EC 5.4.99.61). Catalysed by precorrin-8X/cobalt-precorrin-8 methylmutase: cobH (MLAC_20510).
10. Hydrogenobyrinate => Hydrogenobyrinate a,c diamide. Hydrogenobyrinate + 2 L-Glutamine + 2 ATP + 2 H2O <=> Hydrogenobyrinate a,c diamide + 2 Orthophosphate + 2 L-Glutamate + 2 ADP (R05224, EC 6.3.5.9). Catalysed by cobyrinic acid a,c-diamide synthase: cobB_3 (MLAC_27660).
11. Hydrogenobyrinate a,c diamide => Cob(II)yrinate a,c diamide. Hydrogenobyrinate a,c diamide + Cobalt ion + ATP + H2O <=> Cob(II)yrinate a,c diamide + Orthophosphate + ADP + H+ (R05227, EC 6.6.1.2). Catalysed by cobaltochelatase CobN: cobN (MLAC_20480).

Heme biosynthesis, plants and bacteria, glutamate => heme (module M00121, partly present)
1. L-Glutamate => L-Glutamyl-tRNA(Glu). tRNA(Glu) + L-Glutamate + ATP <=> L-Glutamyl-tRNA(Glu) + Diphosphate + AMP (R05578, EC 6.1.1.17). Catalysed by glutamyl-tRNA synthetase: gltX (MLAC_29240).
2. L-Glutamyl-tRNA(Glu) => (S)-4-Amino-5-oxopentanoate. Reaction R04109 (hemA), as in step 1 of module M00926.
3. (S)-4-Amino-5-oxopentanoate => 5-Aminolevulinate. Reaction R02272 (hemL), as in step 2 of module M00926.
4. 5-Aminolevulinate => Porphobilinogen. Reaction R00036 (hemB), as in step 3 of module M00926.
5. Porphobilinogen => Hydroxymethylbilane. Reaction R00084 (hemC), as in step 4 of module M00926.
6. Hydroxymethylbilane => Uroporphyrinogen III. Reaction R03165 (MLAC_07930, MLAC_39300, hemD), as in step 5 of module M00926.
7. Uroporphyrinogen III => Coproporphyrinogen III. Reaction R03197 (hemE), as in step 6 of module M00926.
8. Coproporphyrinogen III => Protoporphyrinogen IX. Reaction R03220 or R06895.
9. Protoporphyrinogen IX => Protoporphyrin. Protoporphyrinogen IX + 3 Oxygen <=> Protoporphyrin + 3 Hydrogen peroxide (R03222, EC 1.3.3.4). Catalysed by protoporphyrinogen/coproporphyrinogen III oxidase: hemY.
10. Protoporphyrin => Heme. Protoporphyrin + Fe2+ <=> Heme + 2 H+ (R00310, EC 4.98.1.1). Catalysed by protoporphyrin/coproporphyrin ferrochelatase: hemH.

Further reactions
- Cobalt-sirohydrochlorin => Cobalt-factor III. Cobalt-sirohydrochlorin + S-Adenosyl-L-methionine <=> Cobalt-factor III + S-Adenosyl-L-homocysteine (R05808, EC 2.1.1.151). Catalysed by precorrin-2 C20-methyltransferase / precorrin-3B C17-methyltransferase: cobIJ.
- Cobalt-precorrin 4 => Cobalt-precorrin 5A. Cobalt-precorrin 4 + S-Adenosyl-L-methionine <=> Cobalt-precorrin 5A + S-Adenosyl-L-homocysteine (R05810, EC 2.1.1.271). Catalysed by precorrin-4/cobalt-precorrin-4 C11-methyltransferase: cobM.
- Cobalt-precorrin 6 => Cobalt-dihydro-precorrin 6. Cobalt-precorrin 6 + NADH + H+ <=> Cobalt-dihydro-precorrin 6 + NAD+ (R05812, EC 1.3.1.106). Catalysed by precorrin-6A/cobalt-precorrin-6A reductase: cobK.
- Cobalt-dihydro-precorrin 6 => Cobalt-precorrin 7. Cobalt-dihydro-precorrin 6 + S-Adenosyl-L-methionine <=> Cobalt-precorrin 7 + S-Adenosyl-L-homocysteine + CO2 (R07774, EC 2.1.1.196). Catalysed by precorrin-6B C5,15-methyltransferase / cobalt-precorrin-6B C5,C15-methyltransferase: cobL.
- Cobalt-precorrin 7 => Cobalt-precorrin 8. Cobalt-precorrin 7 + S-Adenosyl-L-methionine <=> Cobalt-precorrin 8 + S-Adenosyl-L-homocysteine (R07775, EC 2.1.1.289). Catalysed by precorrin-6B C5,15-methyltransferase / cobalt-precorrin-6B C5,C15-methyltransferase: cobL.
- Cobalt-precorrin 8 <=> Cobyrinate (R05814, EC 5.4.99.60). Catalysed by precorrin-8X/cobalt-precorrin-8 methylmutase: cobH.
- Cobyrinate => Cob(II)yrinate a,c diamide. Cobyrinate + 2 L-Glutamine + 2 ATP + 2 H2O <=> Cob(II)yrinate a,c diamide + 2 L-Glutamate + 2 ADP + 2 Orthophosphate (R05815, EC 6.3.5.11). Catalysed by cobyrinic acid a,c-diamide synthase: cobB_3.
- Cob(I)yrinate a,c diamide => Adenosyl cobyrinate a,c diamide. Cob(I)yrinate a,c diamide + ATP <=> Adenosyl cobyrinate a,c diamide + Triphosphate (R05220, EC 2.5.1.17). Catalysed by cob(I)alamin adenosyltransferase: MLAC_09820; cob(I)alamin adenosyltransferase: cobO.
- Uroporphyrinogen I => Coproporphyrinogen I. Uroporphyrinogen I <=> Coproporphyrinogen I + 4 CO2 (R04972, EC 4.1.1.37). Catalysed by uroporphyrinogen decarboxylase: hemE.
- Protoporphyrin => Magnesium protoporphyrin. ATP + Protoporphyrin + Magnesium cation + H2O <=> ADP + Orthophosphate + Magnesium protoporphyrin + 2 H+ (R03877, EC 6.6.1.1). Catalysed by magnesium chelatase subunit D: MLAC_27680; magnesium chelatase subunit I: MLAC_31980.
- Fe2+ => Fe3+. Oxygen + 4 Fe2+ + 4 H+ <=> 4 Fe3+ + 2 H2O (R00078, EC 1.16.3.1). Catalysed by bacterioferritin: bfr (MLAC_18290); bacterioferritin B: bfrB (MLAC_43880); multicopper oxidase: mmcO (MLAC_02460).
- Biliverdin => Bilirubin. Bilirubin + Oxidised coenzyme F420-(gamma-Glu)n <=> Biliverdin + Reduced coenzyme F420-(gamma-Glu)n (R12481, EC 1.3.98.-). Catalysed by F420H(2)-dependent biliverdin reductase: MLAC_20590.
- Heme => Heme O. Heme + H2O + trans,trans-Farnesyl diphosphate <=> Heme O + Diphosphate (R07411, EC 2.5.1.141). Catalysed by heme o synthase: ctaB (MLAC_13170).
- Heme O => Heme A. Heme O + H2O + 2 Acceptor <=> Heme A + 2 Reduced acceptor (R07412, EC 1.17.99.9). Catalysed by heme a synthase: MLAC_13210.
- Cob(I)alamin => Cobamide coenzyme. ATP + Cob(I)alamin <=> Triphosphate + Cobamide coenzyme (R01492, EC 2.5.1.17). Catalysed by cob(I)alamin adenosyltransferase: MLAC_09820; cob(I)alamin adenosyltransferase: cobO.
- Cobinamide => Adenosyl cobinamide. ATP + Cobinamide <=> Triphosphate + Adenosyl cobinamide (R07268, EC 2.5.1.17). Catalysed by cob(I)alamin adenosyltransferase: MLAC_09820; cob(I)alamin adenosyltransferase: cobO.

Modules complete in this genome
- Cobalamin biosynthesis, cobyrinate a,c-diamide => cobalamin (M00122)
- Siroheme biosynthesis, glutamyl-tRNA => siroheme (M00846)
- Heme biosynthesis, bacteria, glutamyl-tRNA => coproporphyrin III => heme (M00926)
